XMP biosynthesis via salvage pathway in Empedobacter falsenii

Class: Purine metabolism. Proteins placed by automatic annotation (unreviewed entries).

Sub-pathway: XMP from xanthine
Step 1 of 1: xanthine phosphoribosyltransferase (EC 2.4.2.22). Genes: xpt (FH779_04285, A0A7H9DRB3)
  XMP + diphosphate = xanthine + 5-phospho-alpha-D-ribose 1-diphosphate [RHEA:10800]
